Organism: Homo sapiens

Predicted complexes listed under this subunit:
BRINP1, [this subunit], PODN [hu.MAP3]

Subunit: RCN2